One subsystem of EMBL GEMs Actinoplanes utahensis NRRL 12052, a genome-scale metabolic model of Actinoplanes utahensis NRRL 12052: 6 reactions and 4 genes.
The model file names no subsystems; reactions are grouped by the subsystem or pathway that their identifiers have in BiGG, VMH, KEGG or MetaCyc, so a group may be only a fragment of its pathway.

- L-Lysine + O2 → CO2 + H+ + H2O + 5-Aminopentanamide in the cytosol. Lysine oxygenase (EC 1.13.12.2), no gene assigned.
- H2O + 5-Aminopentanamide → 5-Aminopentanoate + Ammonia in the cytosol. APENTAMAH (EC 3.5.1.30), no gene assigned.
- 2-Oxoglutarate + 5-Aminopentanoate ⇌ L-Glutamate + 5-Oxopentanoate in the cytosol. 5-aminopentanoate:2-oxoglutarate aminotransferase (EC 2.6.1.48), encoded by WP_083998488.1.
- H2O + NAD+ + 5-Oxopentanoate → 2 H+ + NADH + Glutarate in the cytosol. Glutarate-semialdehyde:NAD+ oxidoreductase (EC 1.2.1.20), encoded by WP_043522502.1 or WP_043533476.1.
- ATP + CoA + Glutarate → ADP + Phosphate + Glutaryl-CoA in the cytosol. Glutaryl-CoA synthetase (EC 6.2.1.6), no gene assigned.
- FAD + H+ + Glutaryl-CoA → Crotonoyl-CoA + CO2 + FADH2 in the cytosol. Glutaryl-CoA dehydrogenase (citosol) (EC 1.3.99.7), encoded by WP_043532957.1.

Subsystem: Lysine metabolism